Fatty acid beta-oxidation in Actinomadura decatromicini

Class: Lipid metabolism. Proteins placed by automatic annotation (unreviewed entries).

Member: 3-hydroxyacyl-CoA dehydrogenase (EC 1.1.1.35). Genes: FXF68_27630 (A0A5D3FDD9)
  a (3S)-3-hydroxyacyl-CoA + NAD(+) = a 3-oxoacyl-CoA + NADH + H(+) [RHEA:22432]
